# Spliceosome - Pectinophora gossypiella (pink bollworm)
KEGG pathway pgw03040
Organism: Pectinophora gossypiella (pink bollworm) (Eukaryotes > Animals > Insects > Lepidoptera)
Derived from the reference map by orthology, which does not show that the pathway is active here.
Class: Genetic Information Processing > Transcription

After transcription, eukaryotic mRNA precursors contain protein-coding exons and noncoding introns. In the following splicing, introns are excised and exons are joined by a macromolecular complex, the spliceosome. The standard spliceosome is made up of five small nuclear ribonucleoproteins (snRNPs), U1, U2, U4, U5, and U6 snRNPs, and several spliceosome-associated proteins (SAPs). Spliceosomes are not a simple stable complex, but a dynamic family of particles that assemble on the mRNA precursor and help fold it into a conformation that allows transesterification to proceed. Various spliceosome forms (e.g. A-, B- and C-complexes) have been identified.

## Genes
* 126367230: U1 spliceosomal RNA [K14276]
* 126371047: U1 spliceosomal RNA [K14276]
* 126371058: U1 spliceosomal RNA [K14276]
* 126372265: U1 spliceosomal RNA [K14276]
* 126372900: U1 spliceosomal RNA [K14276]
* 126372901: U1 spliceosomal RNA [K14276]
* 126372902: U1 spliceosomal RNA [K14276]
* 126377295: U1 spliceosomal RNA [K14276]
* 126377296: U1 spliceosomal RNA [K14276]
* 126378604: U1 spliceosomal RNA [K14276]
* 126379196: U1 spliceosomal RNA [K14276]
* 126379200: U1 spliceosomal RNA [K14276]
* 126379205: U1 spliceosomal RNA [K14276]
* 126368605: U2 spliceosomal RNA [K14277]
* 126369308: U2 spliceosomal RNA [K14277]
* 126369910: U2 spliceosomal RNA [K14277]
* 126370499: U2 spliceosomal RNA [K14277]
* 126372266: U2 spliceosomal RNA [K14277]
* 126373506: U2 spliceosomal RNA [K14277]
* 126375369: U2 spliceosomal RNA [K14277]
* 126375370: U2 spliceosomal RNA [K14277]
* 126375371: U2 spliceosomal RNA [K14277]
* 126375372: U2 spliceosomal RNA [K14277]
* 126382308: U2 spliceosomal RNA [K14277]
* 126367231: U4 spliceosomal RNA [K14278]
* 126375373: U4 spliceosomal RNA [K14278]
* 126375811: U4 spliceosomal RNA [K14278]
* 126380801: U4 spliceosomal RNA [K14278]
* 126382313: U4 spliceosomal RNA [K14278]
* 126371049: U5 spliceosomal RNA [K14279]
* 126371050: U5 spliceosomal RNA [K14279]
* 126371051: U5 spliceosomal RNA [K14279]
* 126371397: U5 spliceosomal RNA [K14279]
* 126371407: U5 spliceosomal RNA [K14279]
* 126371418: U5 spliceosomal RNA [K14279]
* 126377297: U5 spliceosomal RNA [K14279]
* 126378609: U5 spliceosomal RNA [K14279]
* 126378610: U5 spliceosomal RNA [K14279]
* 126367947: U6 spliceosomal RNA [K14280]
* 126371657: U6 spliceosomal RNA [K14280]
* 126372903: U6 spliceosomal RNA [K14280]
* 126373500: U6 spliceosomal RNA [K14280]
* 126373502: U6 spliceosomal RNA [K14280]
* 126374112: U6 spliceosomal RNA [K14280]
* 126374753: U6 spliceosomal RNA [K14280]
* 126377298: U6 spliceosomal RNA [K14280]
* 126377299: U6 spliceosomal RNA [K14280]
* 126377966: U6 spliceosomal RNA [K14280]
* 126378611: U6 spliceosomal RNA [K14280]
* 126379327: U6 spliceosomal RNA [K14280]
* 126379718: U6 spliceosomal RNA [K14280]
* 126380802: U6 spliceosomal RNA [K14280]
* 126380803: U6 spliceosomal RNA [K14280]
* 126381715: U6 spliceosomal RNA [K14280]
* 126382314: U6 spliceosomal RNA [K14280]
* SF1 (126370447): splicing factor 1 [K13095]
* U2af38 (126368091): splicing factor U2af 38 kDa subunit [K12836]
* U2af50 (126368656): splicing factor U2AF 50 kDa subunit [K12837]
* Prp5 (126373604): probable ATP-dependent RNA helicase DDX46 [K12811; EC 5.6.2.7]
* Hel25E (126376265): ATP-dependent RNA helicase WM6 [K12812; EC 5.6.2.7]
* 126382076: probable ATP-dependent RNA helicase DDX23 [K12858; EC 5.6.2.7]
* l(3)72Ab (126378801): putative U5 small nuclear ribonucleoprotein 200 kDa helicase [K12854; EC 5.6.2.6]
* 126382207: 116 kDa U5 small nuclear ribonucleoprotein component [K12852]
* l(2)37Cb (126369355): pre-mRNA-splicing factor ATP-dependent RNA helicase DHX16 [K12813; EC 5.6.2.6]
* 126370967: G-patch domain and KOW motifs-containing protein [K13101]
* Cwc25 (126367938): pre-mRNA-splicing factor CWC25 homolog isoform X1 [K28450]
* 126366310: splicing factor YJU2 [K28527]
* l(1)G0007 (126372723): pre-mRNA-splicing factor ATP-dependent RNA helicase PRP16 isoform X1 [K12815; EC 5.6.2.6]
* 126369466: pre-mRNA-processing factor 17 [K12816]
* Slu7 (126371472): pre-mRNA-splicing factor Slu7 [K12819]
* pea (126367296): ATP-dependent RNA helicase DHX8 [K12818; EC 5.6.2.6]
* Dhx15 (126378840): putative pre-mRNA-splicing factor ATP-dependent RNA helicase PRP1 [K12820; EC 5.6.2.6]
* SmB (126368788): small nuclear ribonucleoprotein-associated protein [K11086]
* SmD1 (126379018): probable small nuclear ribonucleoprotein Sm D1 [K11087]
* SmD2 (126377250): probable small nuclear ribonucleoprotein Sm D2 [K11096]
* SmD3 (126376180): small nuclear ribonucleoprotein Sm D3 [K11088]
* SmE (126372827): probable small nuclear ribonucleoprotein E [K11097]
* SmF (126372828): small nuclear ribonucleoprotein F [K11098]
* SNRPG (126377761): probable small nuclear ribonucleoprotein G [K11099]
* snRNP-U1-70K (126379534): U1 small nuclear ribonucleoprotein 70 kDa [K11093]
* snRNP-U1-C (126369723): U1 small nuclear ribonucleoprotein [K11095]
